# Cell cycle organisation

Organism: Elaeis guineensis
Source: MapMan bin assignment (PLAZA 5.0)

Cell cycle organisation > cell cycle control (96):
- p5.00_sc00067_p0024
- p5.00_sc00173_p0036
- p5.00_sc00072_p0044
- p5.00_sc00001_p0418
- p5.00_sc00031_p0082
- p5.00_sc00040_p0008
- p5.00_sc00054_p0038
- p5.00_sc00031_p0098
- p5.00_sc00020_p0015
- p5.00_sc00067_p0012
- p5.00_sc00073_p0014
- p5.00_sc00015_p0073
- p5.00_sc01135_p0001
- p5.00_sc00017_p0298
- p5.00_sc00338_p0002
- p5.00_sc00001_p0094
- p5.00_sc00094_p0006
- p5.00_sc00071_p0063
- p5.00_sc00312_p0023
- p5.00_sc00009_p0223
- p5.00_sc00014_p0176
- p5.00_sc01930_p0001
- p5.00_sc00096_p0016
- p5.00_sc00011_p0185
- p5.00_sc00237_p0001
- p5.00_sc00116_p0059
- p5.00_sc00014_p0173
- p5.00_sc00101_p0008
- p5.00_sc00002_p0154
- p5.00_sc00002_p0373
- p5.00_sc00037_p0088
- p5.00_sc00047_p0044
- p5.00_sc00009_p0134
- p5.00_sc00441_p0004
- p5.00_sc00074_p0024
- p5.00_sc00108_p0037
- p5.00_sc00023_p0053
- p5.00_sc00105_p0001
- p5.00_sc00189_p0015
- p5.00_sc00049_p0150
- p5.00_sc00106_p0002
- p5.00_sc00891_p0002
- p5.00_sc00003_p0354
- p5.00_sc00054_p0039
- p5.00_sc00014_p0172
- p5.00_sc00068_p0091
- p5.00_sc16632_p0001
- p5.00_sc00076_p0073
- p5.00_sc00013_p0235
- p5.00_sc00001_p0093
- p5.00_sc00175_p0029
- p5.00_sc00001_p0927
- p5.00_sc00115_p0022
- p5.00_sc00050_p0136
- p5.00_sc00036_p0117
- p5.00_sc00004_p0055
- p5.00_sc00005_p0066
- p5.00_sc00071_p0031
- p5.00_sc00174_p0028
- p5.00_sc00109_p0006
- p5.00_sc00047_p0014
- p5.00_sc00003_p0001
- p5.00_sc00342_p0001
- p5.00_sc00090_p0031
- p5.00_sc00024_p0001
- p5.00_sc00065_p0104
- p5.00_sc00003_p0350
- p5.00_sc00036_p0136
- p5.00_sc00454_p0016
- p5.00_sc00030_p0093
- p5.00_sc00005_p0113
- p5.00_sc00475_p0002
- p5.00_sc00182_p0040
- p5.00_sc00139_p0022
- p5.00_sc00083_p0083
- p5.00_sc00050_p0167
- p5.00_sc00023_p0168
- p5.00_sc00177_p0005
- p5.00_sc00002_p0122
- p5.00_sc00048_p0032
- p5.00_sc00214_p0012
- p5.00_sc00012_p0101
- p5.00_sc00001_p0899
- p5.00_sc00083_p0034
- p5.00_sc00124_p0026
- p5.00_sc00307_p0010
- p5.00_sc00127_p0060
- p5.00_sc00080_p0021
- p5.00_sc00050_p0139
- p5.00_sc00016_p0102
- p5.00_sc00116_p0087
- p5.00_sc00097_p0060
- p5.00_sc00265_p0010
- p5.00_sc00001_p0461
- p5.00_sc00037_p0010
- p5.00_sc00029_p0037

Cell cycle organisation > DNA replication (100):
p5.00_sc00001_p0203, p5.00_sc00001_p0457, p5.00_sc00001_p0898, p5.00_sc00002_p0118, p5.00_sc00002_p0119, p5.00_sc00003_p0018, p5.00_sc00003_p0412, p5.00_sc00004_p0011, p5.00_sc00004_p0278, p5.00_sc00004_p0296, p5.00_sc00005_p0125, p5.00_sc00006_p0024, p5.00_sc00006_p0042, p5.00_sc00007_p0085, p5.00_sc00008_p0088, p5.00_sc00008_p0169, p5.00_sc00009_p0090, p5.00_sc00009_p0105, p5.00_sc00010_p0004, p5.00_sc00010_p0117, p5.00_sc00010_p0205, p5.00_sc00013_p0017, p5.00_sc00014_p0078, p5.00_sc00015_p0112, p5.00_sc00019_p0160,
p5.00_sc00019_p0235, p5.00_sc00020_p0166, p5.00_sc00020_p0193, p5.00_sc00020_p0233, p5.00_sc00025_p0074, p5.00_sc00025_p0090, p5.00_sc00025_p0110, p5.00_sc00032_p0115, p5.00_sc00038_p0026, p5.00_sc00043_p0070, p5.00_sc00044_p0081, p5.00_sc00045_p0127, p5.00_sc00045_p0140, p5.00_sc00048_p0003, p5.00_sc00054_p0115, p5.00_sc00061_p0007, p5.00_sc00063_p0083, p5.00_sc00064_p0045, p5.00_sc00066_p0011, p5.00_sc00066_p0023, p5.00_sc00068_p0062, p5.00_sc00068_p0108, p5.00_sc00069_p0052, p5.00_sc00069_p0065, p5.00_sc00069_p0066,
p5.00_sc00075_p0055, p5.00_sc00075_p0066, p5.00_sc00084_p0028, p5.00_sc00084_p0068, p5.00_sc00085_p0054, p5.00_sc00085_p0057, p5.00_sc00085_p0058, p5.00_sc00096_p0069, p5.00_sc00099_p0035, p5.00_sc00099_p0043, p5.00_sc00099_p0142, p5.00_sc00100_p0016, p5.00_sc00100_p0018, p5.00_sc00103_p0045, p5.00_sc00108_p0035, p5.00_sc00112_p0011, p5.00_sc00113_p0058, p5.00_sc00117_p0003, p5.00_sc00124_p0017, p5.00_sc00147_p0012, p5.00_sc00148_p0040, p5.00_sc00152_p0025, p5.00_sc00167_p0004, p5.00_sc00170_p0054, p5.00_sc00177_p0016,
p5.00_sc00182_p0070, p5.00_sc00194_p0005, p5.00_sc00197_p0005, p5.00_sc00200_p0020, p5.00_sc00202_p0010, p5.00_sc00228_p0016, p5.00_sc00248_p0002, p5.00_sc00273_p0011, p5.00_sc00282_p0001, p5.00_sc00286_p0002, p5.00_sc00354_p0003, p5.00_sc00374_p0007, p5.00_sc00523_p0001, p5.00_sc00641_p0004, p5.00_sc00776_p0001, p5.00_sc00846_p0001, p5.00_sc00846_p0002, p5.00_sc00874_p0001, p5.00_sc00910_p0001, p5.00_sc00910_p0002, p5.00_sc01127_p0001, p5.00_sc01429_p0001, p5.00_sc07569_p0001, p5.00_sc11397_p0001, p5.00_sc21064_p0001

Cell cycle organisation > mitosis and meiosis (161):
p5.00_sc00058_p0097, p5.00_sc00017_p0151, p5.00_sc00003_p0211, p5.00_sc00010_p0039, p5.00_sc00022_p0034, p5.00_sc00044_p0068, p5.00_sc00418_p0001, p5.00_sc00008_p0280, p5.00_sc00116_p0017, p5.00_sc00076_p0022, p5.00_sc00821_p0004, p5.00_sc00059_p0125, p5.00_sc00141_p0012, p5.00_sc00111_p0002, p5.00_sc00045_p0163, p5.00_sc00016_p0161, p5.00_sc00096_p0049, p5.00_sc00226_p0011, p5.00_sc00018_p0040, p5.00_sc00149_p0008, p5.00_sc00087_p0051, p5.00_sc00225_p0003, p5.00_sc00026_p0067, p5.00_sc00001_p0841, p5.00_sc00821_p0003,
p5.00_sc00632_p0003, p5.00_sc00306_p0017, p5.00_sc00069_p0066, p5.00_sc00182_p0025, p5.00_sc00194_p0007, p5.00_sc00178_p0005, p5.00_sc00100_p0018, p5.00_sc00018_p0261, p5.00_sc00025_p0016, p5.00_sc00004_p0367, p5.00_sc00091_p0016, p5.00_sc00001_p0851, p5.00_sc00048_p0030, p5.00_sc01068_p0003, p5.00_sc00181_p0037, p5.00_sc00087_p0049, p5.00_sc00209_p0007, p5.00_sc00418_p0002, p5.00_sc00263_p0012, p5.00_sc00045_p0158, p5.00_sc00034_p0185, p5.00_sc00022_p0093, p5.00_sc00150_p0002, p5.00_sc00209_p0005, p5.00_sc00158_p0026,
p5.00_sc00426_p0001, p5.00_sc00196_p0005, p5.00_sc00001_p0598, p5.00_sc00045_p0162, p5.00_sc00057_p0079, p5.00_sc00125_p0028, p5.00_sc00019_p0160, p5.00_sc00002_p0439, p5.00_sc00096_p0002, p5.00_sc00178_p0004, p5.00_sc00192_p0007, p5.00_sc00195_p0001, p5.00_sc00032_p0093, p5.00_sc00044_p0045, p5.00_sc00033_p0080, p5.00_sc00185_p0023, p5.00_sc00135_p0029, p5.00_sc00016_p0013, p5.00_sc00014_p0202, p5.00_sc00003_p0212, p5.00_sc00264_p0002, p5.00_sc00306_p0013, p5.00_sc00130_p0012, p5.00_sc00073_p0003, p5.00_sc00038_p0033,
p5.00_sc00265_p0009, p5.00_sc00014_p0211, p5.00_sc00063_p0013, p5.00_sc00113_p0020, p5.00_sc00010_p0190, p5.00_sc00148_p0021, p5.00_sc00113_p0058, p5.00_sc00036_p0110, p5.00_sc00009_p0003, p5.00_sc00024_p0005, p5.00_sc00038_p0086, p5.00_sc00029_p0009, p5.00_sc00057_p0006, p5.00_sc00006_p0048, p5.00_sc00139_p0006, p5.00_sc00276_p0014, p5.00_sc00009_p0041, p5.00_sc00074_p0088, p5.00_sc00019_p0083, p5.00_sc00105_p0046, p5.00_sc00358_p0009, p5.00_sc00014_p0073, p5.00_sc00052_p0053, p5.00_sc00017_p0146, p5.00_sc00173_p0035,
p5.00_sc00151_p0024, p5.00_sc00167_p0029, p5.00_sc00004_p0019, p5.00_sc00010_p0111, p5.00_sc00023_p0158, p5.00_sc00019_p0094, p5.00_sc00009_p0090, p5.00_sc00019_p0154, p5.00_sc00001_p0177, p5.00_sc00096_p0012, p5.00_sc00121_p0026, p5.00_sc00001_p0677, p5.00_sc00003_p0173, p5.00_sc00164_p0004, p5.00_sc00013_p0081, p5.00_sc00009_p0047, p5.00_sc00105_p0024, p5.00_sc00025_p0074, p5.00_sc00001_p0114, p5.00_sc06432_p0001, p5.00_sc00158_p0027, p5.00_sc00060_p0059, p5.00_sc00018_p0262, p5.00_sc00054_p0151, p5.00_sc00158_p0020,
p5.00_sc00007_p0008, p5.00_sc00207_p0007, p5.00_sc00018_p0245, p5.00_sc00077_p0066, p5.00_sc00015_p0133, p5.00_sc00060_p0042, p5.00_sc00031_p0142, p5.00_sc00134_p0014, p5.00_sc00064_p0050, p5.00_sc00011_p0059, p5.00_sc00052_p0042, p5.00_sc00400_p0004, p5.00_sc00006_p0017, p5.00_sc00118_p0018, p5.00_sc00043_p0082, p5.00_sc00042_p0078, p5.00_sc00010_p0040, p5.00_sc00099_p0036, p5.00_sc00140_p0042, p5.00_sc00128_p0066, p5.00_sc00001_p0176, p5.00_sc00776_p0001, p5.00_sc00153_p0013, p5.00_sc10401_p0001, p5.00_sc00043_p0081,
p5.00_sc00184_p0030, p5.00_sc00103_p0075, p5.00_sc00090_p0053, p5.00_sc00013_p0182, p5.00_sc00032_p0016, p5.00_sc00103_p0045, p5.00_sc00027_p0078, p5.00_sc00321_p0005, p5.00_sc00163_p0007, p5.00_sc00032_p0057, p5.00_sc00009_p0186

Cell cycle organisation > cytokinesis (104):
- p5.00_sc00001_p0021
- p5.00_sc00001_p0030
- p5.00_sc00001_p0364
- p5.00_sc00001_p0661
- p5.00_sc00001_p0801
- p5.00_sc00002_p0440
- p5.00_sc00003_p0134
- p5.00_sc00003_p0377
- p5.00_sc00003_p0378
- p5.00_sc00004_p0031
- p5.00_sc00007_p0093
- p5.00_sc00007_p0141
- p5.00_sc00008_p0059
- p5.00_sc00008_p0156
- p5.00_sc00009_p0005
- p5.00_sc00009_p0021
- p5.00_sc00010_p0108
- p5.00_sc00013_p0084
- p5.00_sc00013_p0122
- p5.00_sc00013_p0152
- p5.00_sc00014_p0031
- p5.00_sc00015_p0074
- p5.00_sc00015_p0097
- p5.00_sc00017_p0062
- p5.00_sc00017_p0269
- p5.00_sc00018_p0051
- p5.00_sc00018_p0174
- p5.00_sc00018_p0251
- p5.00_sc00019_p0037
- p5.00_sc00020_p0010
- p5.00_sc00020_p0199
- p5.00_sc00020_p0230
- p5.00_sc00022_p0096
- p5.00_sc00023_p0189
- p5.00_sc00023_p0215
- p5.00_sc00024_p0063
- p5.00_sc00027_p0027
- p5.00_sc00027_p0118
- p5.00_sc00027_p0148
- p5.00_sc00028_p0037
- p5.00_sc00028_p0072
- p5.00_sc00029_p0003
- p5.00_sc00031_p0171
- p5.00_sc00032_p0133
- p5.00_sc00033_p0147
- p5.00_sc00037_p0092
- p5.00_sc00040_p0042
- p5.00_sc00041_p0056
- p5.00_sc00044_p0145
- p5.00_sc00050_p0093
- p5.00_sc00053_p0049
- p5.00_sc00055_p0049
- p5.00_sc00059_p0013
- p5.00_sc00059_p0144
- p5.00_sc00061_p0037
- p5.00_sc00062_p0057
- p5.00_sc00070_p0010
- p5.00_sc00074_p0062
- p5.00_sc00074_p0063
- p5.00_sc00074_p0067
- p5.00_sc00076_p0048
- p5.00_sc00079_p0023
- p5.00_sc00084_p0066
- p5.00_sc00088_p0009
- p5.00_sc00088_p0045
- p5.00_sc00095_p0007
- p5.00_sc00095_p0054
- p5.00_sc00096_p0076
- p5.00_sc00099_p0096
- p5.00_sc00103_p0125
- p5.00_sc00105_p0034
- p5.00_sc00113_p0051
- p5.00_sc00113_p0052
- p5.00_sc00116_p0009
- p5.00_sc00116_p0018
- p5.00_sc00116_p0040
- p5.00_sc00121_p0087
- p5.00_sc00122_p0012
- p5.00_sc00136_p0034
- p5.00_sc00136_p0051
- p5.00_sc00140_p0001
- p5.00_sc00151_p0054
- p5.00_sc00161_p0013
- p5.00_sc00165_p0011
- p5.00_sc00166_p0045
- p5.00_sc00170_p0039
- p5.00_sc00176_p0027
- p5.00_sc00185_p0010
- p5.00_sc00198_p0011
- p5.00_sc00208_p0014
- p5.00_sc00245_p0008
- p5.00_sc00247_p0009
- p5.00_sc00280_p0005
- p5.00_sc00340_p0004
- p5.00_sc00375_p0008
- p5.00_sc00511_p0003
- p5.00_sc00561_p0002
- p5.00_sc00561_p0003
- p5.00_sc00665_p0002
- p5.00_sc00914_p0001
- p5.00_sc00914_p0002
- p5.00_sc01655_p0001
- p5.00_sc02787_p0001
- p5.00_sc03002_p0001

Cell cycle organisation > organellar DNA replication (31):
p5.00_sc00001_p0003, p5.00_sc00001_p0115, p5.00_sc00001_p0116, p5.00_sc00003_p0422, p5.00_sc00008_p0204, p5.00_sc00010_p0094, p5.00_sc00022_p0007, p5.00_sc00030_p0002, p5.00_sc00032_p0081, p5.00_sc00032_p0108, p5.00_sc00034_p0045, p5.00_sc00048_p0036, p5.00_sc00061_p0071, p5.00_sc00063_p0088, p5.00_sc00068_p0028, p5.00_sc00072_p0040, p5.00_sc00094_p0024, p5.00_sc00111_p0031, p5.00_sc00123_p0068, p5.00_sc00127_p0063, p5.00_sc00140_p0009, p5.00_sc00192_p0005, p5.00_sc00208_p0007, p5.00_sc00263_p0013, p5.00_sc00291_p0033,
p5.00_sc00405_p0005, p5.00_sc00439_p0001, p5.00_sc00491_p0001, p5.00_sc01139_p0001, p5.00_sc01646_p0001, p5.00_sc09119_p0001

Cell cycle organisation > organelle division (53):
p5.00_sc00001_p0245 p5.00_sc00001_p0337 p5.00_sc00001_p0760 p5.00_sc00001_p0804 p5.00_sc00001_p0874 p5.00_sc00002_p0229 p5.00_sc00002_p0363 p5.00_sc00007_p0064 p5.00_sc00007_p0139 p5.00_sc00007_p0245 p5.00_sc00012_p0058 p5.00_sc00012_p0080 p5.00_sc00013_p0040 p5.00_sc00013_p0082 p5.00_sc00014_p0251 p5.00_sc00017_p0089 p5.00_sc00017_p0168 p5.00_sc00020_p0194 p5.00_sc00022_p0049 p5.00_sc00022_p0101 p5.00_sc00024_p0011 p5.00_sc00026_p0082 p5.00_sc00030_p0041 p5.00_sc00031_p0115 p5.00_sc00032_p0059
p5.00_sc00045_p0122 p5.00_sc00050_p0071 p5.00_sc00065_p0061 p5.00_sc00065_p0074 p5.00_sc00072_p0057 p5.00_sc00078_p0022 p5.00_sc00091_p0038 p5.00_sc00096_p0071 p5.00_sc00097_p0008 p5.00_sc00103_p0070 p5.00_sc00118_p0025 p5.00_sc00122_p0047 p5.00_sc00126_p0066 p5.00_sc00127_p0048 p5.00_sc00182_p0089 p5.00_sc00196_p0006 p5.00_sc00197_p0046 p5.00_sc00215_p0010 p5.00_sc00227_p0040 p5.00_sc00266_p0001 p5.00_sc00269_p0012 p5.00_sc00269_p0013 p5.00_sc00292_p0001 p5.00_sc00375_p0004 p5.00_sc00375_p0005
p5.00_sc00424_p0004 p5.00_sc00558_p0001 p5.00_sc09904_p0001

Cell cycle organisation > germline development (21):
p5.00_sc00008_p0117, p5.00_sc00008_p0211, p5.00_sc00009_p0220, p5.00_sc00012_p0150, p5.00_sc00019_p0127, p5.00_sc00019_p0128, p5.00_sc00036_p0003, p5.00_sc00053_p0013, p5.00_sc00053_p0014, p5.00_sc00055_p0070, p5.00_sc00062_p0030, p5.00_sc00100_p0049, p5.00_sc00110_p0011, p5.00_sc00149_p0011, p5.00_sc00170_p0050, p5.00_sc00198_p0031, p5.00_sc00312_p0004, p5.00_sc00338_p0005, p5.00_sc00372_p0003, p5.00_sc00529_p0002, p5.00_sc01547_p0001

Identifier: 13
Child terms with annotated genes: Cell cycle organisation > cell cycle control (96); Cell cycle organisation > DNA replication (100); Cell cycle organisation > mitosis and meiosis (161); Cell cycle organisation > cytokinesis (104); Cell cycle organisation > organellar DNA replication (31); Cell cycle organisation > organelle division (53); Cell cycle organisation > germline development (21)
